Organism: Ceratophyllum demersum
Source: MapMan bin assignment (PLAZA 5.0)

Genes assigned to this bin (3):
- CDE05G3680
- CDE06G1098
- CDE08G0219

MapMan bin: Solute transport > carrier-mediated transport > DMT superfamily > glutathione transporter (CLT)
Identifier: 24.2.1.3
Parent bin: Solute transport > carrier-mediated transport > DMT superfamily
